L-cysteine biosynthesis in Taeniopygia guttata

Class: Amino-acid biosynthesis. Proteins placed by automatic annotation (unreviewed entries).

Sub-pathway: L-cysteine from L-homocysteine and L-serine
Step 1 of 2: cystathionine beta-synthase (EC 4.2.1.22). Genes: LOC100225076 (H0Z5U3), LOC100222166 (H0Z5Y4)
  L-homocysteine + L-serine = L,L-cystathionine + H2O [RHEA:10112]
Step 2 of 2: cystathionine gamma-lyase (EC 4.4.1.1); homocysteine desulfhydrase (EC 4.4.1.2). Genes: CTH (H0ZJ27), ENSTGUG00000028389.1 (A0A674GPY1)
  L,L-cystathionine + H2O = 2-oxobutanoate + L-cysteine + NH4(+) [RHEA:14005]
  L-homocysteine + H2O = 2-oxobutanoate + hydrogen sulfide + NH4(+) + H(+) [RHEA:14501]
  L-cysteine + H2O = hydrogen sulfide + pyruvate + NH4(+) + H(+) [RHEA:24931]
  L-homoserine = 2-oxobutanoate + NH4(+) [RHEA:24923]
  L-selenocystathionine + H2O = L-selenocysteine + 2-oxobutanoate + NH4(+) [RHEA:31151]
Step 2 of 2: cystathionine gamma-lyase (EC 4.4.1.1); homocysteine desulfhydrase (EC 4.4.1.2). Genes: ENSTGUG00000028389.1 (A0A674HEM5)
  L,L-cystathionine + H2O = 2-oxobutanoate + L-cysteine + NH4(+) [RHEA:14005]
  L-cysteine + H2O = hydrogen sulfide + pyruvate + NH4(+) + H(+) [RHEA:24931]
  L-homocysteine + H2O = 2-oxobutanoate + hydrogen sulfide + NH4(+) + H(+) [RHEA:14501]
  L-homoserine = 2-oxobutanoate + NH4(+) [RHEA:24923]
  L-selenocystathionine + H2O = L-selenocysteine + 2-oxobutanoate + NH4(+) [RHEA:31151]
Step 2 of 2: cystathionine gamma-lyase (EC 4.4.1.1); homocysteine desulfhydrase (EC 4.4.1.2). Genes: CTH (A0A674HEC2)
  L,L-cystathionine + H2O = 2-oxobutanoate + L-cysteine + NH4(+) [RHEA:14005]
  L-cysteine + H2O = hydrogen sulfide + pyruvate + NH4(+) + H(+) [RHEA:24931]
  L-homoserine = 2-oxobutanoate + NH4(+) [RHEA:24923]
  L-homocysteine + H2O = 2-oxobutanoate + hydrogen sulfide + NH4(+) + H(+) [RHEA:14501]
  L-selenocystathionine + H2O = L-selenocysteine + 2-oxobutanoate + NH4(+) [RHEA:31151]
